One subsystem of AGORA2 Lachnospiraceae nov ERR2230058, a genome-scale metabolic model of Lachnospiraceae nov ERR2230058, version 2.01: 3 reactions and 3 genes.
Reactions are grouped by the subsystem they have in other AGORA2 strains.

- D-Fructose 1-phosphate <-> Dihydroxyacetone phosphate + D-Glyceraldehyde in the cytoplasm. D-Fructose 1-Phosphate D-Glyceraldehyde-3-Phosphate-Lyase (EC 4.1.2.13), encoded by ERR2230058.contigs.RAST.CDS.1658.
- ATP + D-Fructose -> ADP + D-Fructose 6-phosphate + proton in the cytoplasm. Hexokinase (D-Fructose:ATP) (EC 2.7.1.1, 2.7.1.4), encoded by ERR2230058.contigs.RAST.CDS.636.
- D-Mannose 6-phosphate <-> D-Fructose 6-phosphate in the cytoplasm. Mannose-6-Phosphate Isomerase (EC 5.3.1.8), encoded by ERR2230058.contigs.RAST.CDS.192.

Genes: ERR2230058.contigs.RAST.CDS.1658, ERR2230058.contigs.RAST.CDS.636, ERR2230058.contigs.RAST.CDS.192

Subsystem: Fructose and mannose metabolism